L-methionine biosynthesis via salvage pathway in Clostridium uliginosum

Class: Amino-acid biosynthesis. Proteins placed by automatic annotation (unreviewed entries).

Other members. Genes: SAMN05421842_1188 (A0A1I1P594)
